Organism: Vibrio mimicus. Proteins placed by automatic annotation (unreviewed entries).

Sub-pathway: N-formimidoyl-L-glutamate from L-histidine
Step 1 of 3: histidine ammonia-lyase (EC 4.3.1.3). Genes: hutH (AL544_019410, A0A2J9V2P4)
  L-histidine = trans-urocanate + NH4(+) [RHEA:21232]
Step 2 of 3: urocanate hydratase (EC 4.2.1.49). Genes: hutU (AL544_019415, A0A2J9V2V4)
  4-imidazolone-5-propanoate = trans-urocanate + H2O [RHEA:13101]
Step 3 of 3: imidazolonepropionase (EC 3.5.2.7). Genes: hutI (AL544_019425, A0A2J9V2R9)
  4-imidazolone-5-propanoate + H2O = N-formimidoyl-L-glutamate [RHEA:23660]

Sub-pathway: L-glutamate from N-formimidoyl-L-glutamate (hydrolase route)
Step 1 of 1: formimidoylglutamase (EC 3.5.3.8). Genes: hutG (AL544_019420, A0A2J9V2T0)
  N-formimidoyl-L-glutamate + H2O = formamide + L-glutamate [RHEA:22492]

Pathway: L-histidine degradation into L-glutamate (amino-acid degradation) in Vibrio mimicus.
